RNA biosynthesis > DNA-dependent RNA polymerase complexes > RNA polymerase IV complex > subunit NRPD9
Zea mays, MapMan bin assignment (MapMan store resource 537)

Identifier: 15.1.4.7
Parent bin: RNA biosynthesis > DNA-dependent RNA polymerase complexes > RNA polymerase IV complex

Genes assigned to this bin (4):
- LOC100282092 (NUT protein - RNA polymerase subunit pseudogene)
- LOC100284267 (DNA-directed RNA polymerase subunit)
- LOC103646824 (DNA-directed RNA polymerases II, IV and V subunit 9A)
- LOC100285329 (DNA-directed RNA polymerase II 14.5 kDa polypeptide)
